# Methane metabolism - Sporomusa malonica
KEGG pathway smaw00680
Organism: Sporomusa malonica (Prokaryotes > Bacteria > other Bacillota > Sporomusa)
Derived from the reference map by orthology, which does not show that the pathway is active here.
Only part of this genome's gene assignments is listed here.
Class: Metabolism > Energy metabolism

Reactions:
* D-Fructose 6-phosphate => D-Fructose 1,6-bisphosphate. ATP + D-Fructose 6-phosphate <=> ADP + D-Fructose 1,6-bisphosphate (R00756, EC 2.7.1.11). Catalysed by ATP-dependent phosphofructokinase / diphosphate-dependent phosphofructokinase: pfp_1 (SMWOGL2_15190).
